# O-Antigen nucleotide sugar biosynthesis - Streptococcus gwangjuensis
KEGG pathway sgw00541
Organism: Streptococcus gwangjuensis (Prokaryotes > Bacteria > Bacilli > Streptococcus)
Derived from the reference map by orthology, which does not show that the pathway is active here.
Class: Metabolism > Glycan biosynthesis and metabolism

## UDP-D-FucNAc4N biosynthesis, UDP-GlcNAc => UDP-D-FucNAc4N (module M01037, complete in this genome)
(1) UDP-N-acetyl-alpha-D-glucosamine => UDP-2-acetamido-4-dehydro-2,6-dideoxyglucose. UDP-N-acetyl-alpha-D-glucosamine <=> UDP-2-acetamido-4-dehydro-2,6-dideoxyglucose + H2O (R10266, EC 4.2.1.135). Catalysed by UDP-N-acetylglucosamine 4,6-dehydratase: D7D53_09535.
(2) UDP-2-acetamido-4-dehydro-2,6-dideoxyglucose => UDP-2-acetamido-4-amino-2,4,6-trideoxy-D-galactose. UDP-2-acetamido-4-dehydro-2,6-dideoxyglucose + L-Glutamate <=> UDP-2-acetamido-4-amino-2,4,6-trideoxy-D-galactose + 2-Oxoglutarate (R13442, EC 2.6.1.-). Catalysed by UDP-4-amino-4,6-dideoxy-N-acetyl-beta-L-altrosamine / UDP-2-acetamido-4-dehydro-2,6-dideoxyglucose transaminase: D7D53_06535.

## Further reactions
- N-Acetylneuraminate <=> CMP-N-acetylneuraminate. CTP + N-Acetylneuraminate <=> Diphosphate + CMP-N-acetylneuraminate (R01117, EC 2.7.7.43). Catalysed by N-acylneuraminate cytidylyltransferase: D7D53_08705.
- N-Glycoloyl-neuraminate <=> CMP-N-glycoloylneuraminate. CTP + N-Glycoloyl-neuraminate <=> Diphosphate + CMP-N-glycoloylneuraminate (R04215, EC 2.7.7.43). Catalysed by N-acylneuraminate cytidylyltransferase: D7D53_08705.
- N-Acetylneuraminate => N-Acetyl-D-mannosamine. N-Acetylneuraminate <=> N-Acetyl-D-mannosamine + Pyruvate (R01811, EC 4.1.3.3). Catalysed by N-acetylneuraminate lyase: D7D53_06185.
- D-Glucose 1-phosphate <=> UDP-glucose. UTP + D-Glucose 1-phosphate <=> Diphosphate + UDP-glucose (R00289, EC 2.7.7.9). Catalysed by UTP--glucose-1-phosphate uridylyltransferase: galU (D7D53_08080).
- N-Acetyl-alpha-D-glucosamine 1-phosphate => UDP-N-acetyl-alpha-D-glucosamine. UTP + N-Acetyl-alpha-D-glucosamine 1-phosphate <=> Diphosphate + UDP-N-acetyl-alpha-D-glucosamine (R00416, EC 2.7.7.23). Catalysed by bifunctional UDP-N-acetylglucosamine pyrophosphorylase / glucosamine-1-phosphate N-acetyltransferase: glmU (D7D53_03005).

## Modules complete in this genome
- UDP-D-FucNAc4N biosynthesis, UDP-GlcNAc => UDP-D-FucNAc4N (M01037)
